Clusters of the STRING functional association network
Organism: Actinomadura madurae

Mostly uncharacterized, incl. Protein-L-isoaspartate(D-aspartate) O-methyltransferase, and L-ascorbic acid binding: SFN15830.1 (Hypothetical protein); SFO55169.1 (Phage integrase family protein); SFO58368.1 (Hypothetical protein); SFO58465.1 (Protein N-acetyltransferase, RimJ/RimL family); SFO58489.1 (Hypothetical protein); SFO58510.1 (Hypothetical protein); SFO58559.1 (Hypothetical protein); SFO58679.1 (2OG-Fe(II) oxygenase superfamily protein); SFO58702.1 (Peptidogalycan biosysnthesis/recognition); SFP04742.1 (Hypothetical protein); SFP04766.1 (protein-L-isoaspartate(D-aspartate) O-methyltransferase); SFP78876.1 (Hypothetical protein); SFQ03104.1 (Phosphohistidine phosphatase); SFQ03132.1 (Hypothetical protein); hppA (K(+)-stimulated pyrophosphate-energized sodium pump)
Mixed, incl. Protein-L-isoaspartate(D-aspartate) O-methyltransferase, and Inorganic diphosphatase activity: SFP04742.1 (Hypothetical protein); SFP04766.1 (protein-L-isoaspartate(D-aspartate) O-methyltransferase); SFQ03104.1 (Phosphohistidine phosphatase); SFQ03132.1 (Hypothetical protein); hppA (K(+)-stimulated pyrophosphate-energized sodium pump)
Mixed, incl. Acetyltransferase (GNAT) domain: SFO58368.1 (Hypothetical protein); SFO58465.1 (Protein N-acetyltransferase, RimJ/RimL family); SFO58489.1 (Hypothetical protein); SFO58510.1 (Hypothetical protein); SFO58559.1 (Hypothetical protein)
LysR, substrate-binding: SFN31018.1 (DNA-binding transcriptional regulator, LysR family); SFN32273.1 (Regulatory helix-turn-helix protein, lysR family); SFN12507.1 (DNA-binding transcriptional regulator, LysR family); SFN13694.1 (Polyketide cyclase / dehydrase and lipid transport); SFN13714.1 (DNA-binding transcriptional regulator, LysR family); SFN13734.1 (Hypothetical protein); SFN06425.1 (DNA-binding transcriptional regulator, LysR family); SFN27802.1 (DNA-binding transcriptional regulator, LysR family); SFN48319.1 (DNA-binding transcriptional regulator, LysR family); SFN50901.1 (DNA-binding transcriptional regulator, LysR family); SFN44663.1 (DNA-binding transcriptional regulator, LysR family); SFN45456.1 (DNA-binding transcriptional regulator, LysR family); SFN45485.1 (Enamine deaminase RidA, house cleaning of reactive enamine intermediat); SFN83032.1 (Hypothetical protein); SFN83061.1 (DNA-binding transcriptional regulator, LysR family); SFN86301.1 (DNA-binding transcriptional regulator, LysR family); SFN78626.1 (DNA-binding transcriptional regulator, LysR family); SFN90958.1 (DNA-binding transcriptional regulator, LysR family); SFN97181.1 (cAMP-binding domain of CRP or a regulatory subunit of cAMP-dependent p); SFN97222.1 (DNA-binding transcriptional regulator, LysR family); SFO11118.1 (DNA-binding transcriptional regulator, LysR family); SFO17886.1 (DNA-binding transcriptional regulator, LysR family); SFO19108.1 (DNA-binding transcriptional regulator, LysR family); SFO19201.1 (DNA-binding transcriptional regulator, LysR family); SFO19458.1 (DNA-binding transcriptional regulator, LysR family); SFO38095.1 (DNA-binding transcriptional regulator, LysR family); SFO43478.1 (DNA-binding transcriptional regulator, LysR family); SFO49191.1 (DNA-binding transcriptional regulator, LysR family); SFO43645.1 (DNA-binding transcriptional regulator, LysR family); SFO44158.1 (DNA-binding transcriptional regulator, LysR family); SFO54111.1 (DNA-binding transcriptional regulator, LysR family); SFO65760.1 (DNA-binding transcriptional regulator, LysR family); SFO75233.1 (DNA-binding transcriptional regulator, LysR family); SFO75443.1 (DNA-binding transcriptional regulator, LysR family); SFO76420.1 (ModE molybdate transport repressor domain-containing protein); SFO74423.1 (DNA-binding transcriptional regulator, LysR family); SFP04860.1 (DNA-binding transcriptional regulator, LysR family); SFP05745.1 (DNA-binding transcriptional regulator, LysR family); SFP05998.1 (DNA-binding transcriptional regulator, LysR family); SFP23023.1 (DNA-binding transcriptional regulator, LysR family); SFP31976.1 (DNA-binding transcriptional regulator, AcrR family); SFP48458.1 (DNA-binding transcriptional regulator, LysR family); SFP50389.1 (DNA-binding transcriptional regulator, LysR family); SFP57526.1 (DNA-binding transcriptional regulator, LysR family); SFP67925.1 (LysR substrate binding domain-containing protein); SFP69651.1 (DNA-binding transcriptional regulator, LysR family); SFP74998.1 (DNA-binding transcriptional regulator, LysR family); SFP83891.1 (DNA-binding transcriptional regulator, LysR family); SFP93747.1 (DNA-binding transcriptional regulator, LysR family); SFP90462.1 (DNA-binding transcriptional regulator, LysR family); SFQ17423.1 (DNA-binding transcriptional regulator, LysR family); SFQ22520.1 (DNA-binding transcriptional regulator, LysR family); SFQ20277.1 (DNA-binding transcriptional regulator, LysR family); SFQ21993.1 (DNA-binding transcriptional regulator, LysR family); SFQ22035.1 (DNA-binding transcriptional regulator, LysR family); SFQ35860.1 (DNA-binding transcriptional regulator, LysR family); SFQ38560.1 (DNA-binding transcriptional regulator, LysR family)
LysR, substrate-binding: SFN31018.1 (DNA-binding transcriptional regulator, LysR family); SFN32273.1 (Regulatory helix-turn-helix protein, lysR family); SFN12507.1 (DNA-binding transcriptional regulator, LysR family); SFN13694.1 (Polyketide cyclase / dehydrase and lipid transport); SFN13714.1 (DNA-binding transcriptional regulator, LysR family); SFN13734.1 (Hypothetical protein); SFN06425.1 (DNA-binding transcriptional regulator, LysR family); SFN27802.1 (DNA-binding transcriptional regulator, LysR family); SFN48319.1 (DNA-binding transcriptional regulator, LysR family); SFN50901.1 (DNA-binding transcriptional regulator, LysR family); SFN44663.1 (DNA-binding transcriptional regulator, LysR family); SFN83061.1 (DNA-binding transcriptional regulator, LysR family); SFN86301.1 (DNA-binding transcriptional regulator, LysR family); SFN78626.1 (DNA-binding transcriptional regulator, LysR family); SFN90958.1 (DNA-binding transcriptional regulator, LysR family); SFN97181.1 (cAMP-binding domain of CRP or a regulatory subunit of cAMP-dependent p); SFN97222.1 (DNA-binding transcriptional regulator, LysR family); SFO11118.1 (DNA-binding transcriptional regulator, LysR family); SFO17886.1 (DNA-binding transcriptional regulator, LysR family); SFO19108.1 (DNA-binding transcriptional regulator, LysR family); SFO19201.1 (DNA-binding transcriptional regulator, LysR family); SFO19458.1 (DNA-binding transcriptional regulator, LysR family); SFO38095.1 (DNA-binding transcriptional regulator, LysR family); SFO43478.1 (DNA-binding transcriptional regulator, LysR family); SFO49191.1 (DNA-binding transcriptional regulator, LysR family); SFO43645.1 (DNA-binding transcriptional regulator, LysR family); SFO44158.1 (DNA-binding transcriptional regulator, LysR family); SFO54111.1 (DNA-binding transcriptional regulator, LysR family); SFO65760.1 (DNA-binding transcriptional regulator, LysR family); SFO75233.1 (DNA-binding transcriptional regulator, LysR family); SFO75443.1 (DNA-binding transcriptional regulator, LysR family); SFO76420.1 (ModE molybdate transport repressor domain-containing protein); SFO74423.1 (DNA-binding transcriptional regulator, LysR family); SFP04860.1 (DNA-binding transcriptional regulator, LysR family); SFP05745.1 (DNA-binding transcriptional regulator, LysR family); SFP05998.1 (DNA-binding transcriptional regulator, LysR family); SFP23023.1 (DNA-binding transcriptional regulator, LysR family); SFP48458.1 (DNA-binding transcriptional regulator, LysR family); SFP50389.1 (DNA-binding transcriptional regulator, LysR family); SFP57526.1 (DNA-binding transcriptional regulator, LysR family); SFP69651.1 (DNA-binding transcriptional regulator, LysR family); SFP74998.1 (DNA-binding transcriptional regulator, LysR family); SFP83891.1 (DNA-binding transcriptional regulator, LysR family); SFP93747.1 (DNA-binding transcriptional regulator, LysR family); SFP90462.1 (DNA-binding transcriptional regulator, LysR family); SFQ17423.1 (DNA-binding transcriptional regulator, LysR family); SFQ22520.1 (DNA-binding transcriptional regulator, LysR family); SFQ20277.1 (DNA-binding transcriptional regulator, LysR family); SFQ21993.1 (DNA-binding transcriptional regulator, LysR family); SFQ22035.1 (DNA-binding transcriptional regulator, LysR family); SFQ35860.1 (DNA-binding transcriptional regulator, LysR family); SFQ38560.1 (DNA-binding transcriptional regulator, LysR family)
LysR, substrate-binding: SFN31018.1 (DNA-binding transcriptional regulator, LysR family); SFN32273.1 (Regulatory helix-turn-helix protein, lysR family); SFN12507.1 (DNA-binding transcriptional regulator, LysR family); SFN06425.1 (DNA-binding transcriptional regulator, LysR family); SFN27802.1 (DNA-binding transcriptional regulator, LysR family); SFN48319.1 (DNA-binding transcriptional regulator, LysR family); SFN50901.1 (DNA-binding transcriptional regulator, LysR family); SFN44663.1 (DNA-binding transcriptional regulator, LysR family); SFN83061.1 (DNA-binding transcriptional regulator, LysR family); SFN86301.1 (DNA-binding transcriptional regulator, LysR family); SFN78626.1 (DNA-binding transcriptional regulator, LysR family); SFN90958.1 (DNA-binding transcriptional regulator, LysR family); SFO11118.1 (DNA-binding transcriptional regulator, LysR family); SFO17886.1 (DNA-binding transcriptional regulator, LysR family); SFO19108.1 (DNA-binding transcriptional regulator, LysR family); SFO19201.1 (DNA-binding transcriptional regulator, LysR family); SFO19458.1 (DNA-binding transcriptional regulator, LysR family); SFO38095.1 (DNA-binding transcriptional regulator, LysR family); SFO43478.1 (DNA-binding transcriptional regulator, LysR family); SFO49191.1 (DNA-binding transcriptional regulator, LysR family); SFO43645.1 (DNA-binding transcriptional regulator, LysR family); SFO44158.1 (DNA-binding transcriptional regulator, LysR family); SFO54111.1 (DNA-binding transcriptional regulator, LysR family); SFO65760.1 (DNA-binding transcriptional regulator, LysR family); SFO75233.1 (DNA-binding transcriptional regulator, LysR family); SFO75443.1 (DNA-binding transcriptional regulator, LysR family); SFO76420.1 (ModE molybdate transport repressor domain-containing protein); SFO74423.1 (DNA-binding transcriptional regulator, LysR family); SFP04860.1 (DNA-binding transcriptional regulator, LysR family); SFP05745.1 (DNA-binding transcriptional regulator, LysR family); SFP05998.1 (DNA-binding transcriptional regulator, LysR family); SFP23023.1 (DNA-binding transcriptional regulator, LysR family); SFP48458.1 (DNA-binding transcriptional regulator, LysR family); SFP50389.1 (DNA-binding transcriptional regulator, LysR family); SFP57526.1 (DNA-binding transcriptional regulator, LysR family); SFP69651.1 (DNA-binding transcriptional regulator, LysR family); SFP74998.1 (DNA-binding transcriptional regulator, LysR family); SFP83891.1 (DNA-binding transcriptional regulator, LysR family); SFP93747.1 (DNA-binding transcriptional regulator, LysR family); SFP90462.1 (DNA-binding transcriptional regulator, LysR family); SFQ17423.1 (DNA-binding transcriptional regulator, LysR family); SFQ22520.1 (DNA-binding transcriptional regulator, LysR family); SFQ20277.1 (DNA-binding transcriptional regulator, LysR family); SFQ21993.1 (DNA-binding transcriptional regulator, LysR family); SFQ22035.1 (DNA-binding transcriptional regulator, LysR family); SFQ35860.1 (DNA-binding transcriptional regulator, LysR family); SFQ38560.1 (DNA-binding transcriptional regulator, LysR family)
LysR, substrate-binding: SFN31018.1 (DNA-binding transcriptional regulator, LysR family); SFN32273.1 (Regulatory helix-turn-helix protein, lysR family); SFN12507.1 (DNA-binding transcriptional regulator, LysR family); SFN06425.1 (DNA-binding transcriptional regulator, LysR family); SFN27802.1 (DNA-binding transcriptional regulator, LysR family); SFN48319.1 (DNA-binding transcriptional regulator, LysR family); SFN50901.1 (DNA-binding transcriptional regulator, LysR family); SFN44663.1 (DNA-binding transcriptional regulator, LysR family); SFN83061.1 (DNA-binding transcriptional regulator, LysR family); SFN86301.1 (DNA-binding transcriptional regulator, LysR family); SFN78626.1 (DNA-binding transcriptional regulator, LysR family); SFO11118.1 (DNA-binding transcriptional regulator, LysR family); SFO17886.1 (DNA-binding transcriptional regulator, LysR family); SFO19108.1 (DNA-binding transcriptional regulator, LysR family); SFO19201.1 (DNA-binding transcriptional regulator, LysR family); SFO38095.1 (DNA-binding transcriptional regulator, LysR family); SFO43478.1 (DNA-binding transcriptional regulator, LysR family); SFO49191.1 (DNA-binding transcriptional regulator, LysR family); SFO43645.1 (DNA-binding transcriptional regulator, LysR family); SFO44158.1 (DNA-binding transcriptional regulator, LysR family); SFO54111.1 (DNA-binding transcriptional regulator, LysR family); SFO65760.1 (DNA-binding transcriptional regulator, LysR family); SFO75233.1 (DNA-binding transcriptional regulator, LysR family); SFO75443.1 (DNA-binding transcriptional regulator, LysR family); SFO74423.1 (DNA-binding transcriptional regulator, LysR family); SFP04860.1 (DNA-binding transcriptional regulator, LysR family); SFP05745.1 (DNA-binding transcriptional regulator, LysR family); SFP05998.1 (DNA-binding transcriptional regulator, LysR family); SFP23023.1 (DNA-binding transcriptional regulator, LysR family); SFP48458.1 (DNA-binding transcriptional regulator, LysR family); SFP50389.1 (DNA-binding transcriptional regulator, LysR family); SFP57526.1 (DNA-binding transcriptional regulator, LysR family); SFP69651.1 (DNA-binding transcriptional regulator, LysR family); SFP74998.1 (DNA-binding transcriptional regulator, LysR family); SFP83891.1 (DNA-binding transcriptional regulator, LysR family); SFP93747.1 (DNA-binding transcriptional regulator, LysR family); SFP90462.1 (DNA-binding transcriptional regulator, LysR family); SFQ17423.1 (DNA-binding transcriptional regulator, LysR family); SFQ22520.1 (DNA-binding transcriptional regulator, LysR family); SFQ21993.1 (DNA-binding transcriptional regulator, LysR family); SFQ22035.1 (DNA-binding transcriptional regulator, LysR family); SFQ38560.1 (DNA-binding transcriptional regulator, LysR family)
LysR, substrate-binding: SFN31018.1 (DNA-binding transcriptional regulator, LysR family); SFN32273.1 (Regulatory helix-turn-helix protein, lysR family); SFN12507.1 (DNA-binding transcriptional regulator, LysR family); SFN06425.1 (DNA-binding transcriptional regulator, LysR family); SFN48319.1 (DNA-binding transcriptional regulator, LysR family); SFN50901.1 (DNA-binding transcriptional regulator, LysR family); SFN44663.1 (DNA-binding transcriptional regulator, LysR family); SFN83061.1 (DNA-binding transcriptional regulator, LysR family); SFN86301.1 (DNA-binding transcriptional regulator, LysR family); SFN78626.1 (DNA-binding transcriptional regulator, LysR family); SFO17886.1 (DNA-binding transcriptional regulator, LysR family); SFO19108.1 (DNA-binding transcriptional regulator, LysR family); SFO19201.1 (DNA-binding transcriptional regulator, LysR family); SFO38095.1 (DNA-binding transcriptional regulator, LysR family); SFO43478.1 (DNA-binding transcriptional regulator, LysR family); SFO49191.1 (DNA-binding transcriptional regulator, LysR family); SFO43645.1 (DNA-binding transcriptional regulator, LysR family); SFO44158.1 (DNA-binding transcriptional regulator, LysR family); SFO54111.1 (DNA-binding transcriptional regulator, LysR family); SFO65760.1 (DNA-binding transcriptional regulator, LysR family); SFO74423.1 (DNA-binding transcriptional regulator, LysR family); SFP04860.1 (DNA-binding transcriptional regulator, LysR family); SFP05745.1 (DNA-binding transcriptional regulator, LysR family); SFP05998.1 (DNA-binding transcriptional regulator, LysR family); SFP23023.1 (DNA-binding transcriptional regulator, LysR family); SFP48458.1 (DNA-binding transcriptional regulator, LysR family); SFP50389.1 (DNA-binding transcriptional regulator, LysR family); SFP57526.1 (DNA-binding transcriptional regulator, LysR family); SFP69651.1 (DNA-binding transcriptional regulator, LysR family); SFP74998.1 (DNA-binding transcriptional regulator, LysR family); SFP93747.1 (DNA-binding transcriptional regulator, LysR family); SFP90462.1 (DNA-binding transcriptional regulator, LysR family); SFQ17423.1 (DNA-binding transcriptional regulator, LysR family); SFQ22520.1 (DNA-binding transcriptional regulator, LysR family); SFQ21993.1 (DNA-binding transcriptional regulator, LysR family); SFQ22035.1 (DNA-binding transcriptional regulator, LysR family); SFQ38560.1 (DNA-binding transcriptional regulator, LysR family)
Transcription regulator HTH, LysR: SFN32273.1 (Regulatory helix-turn-helix protein, lysR family); SFN50901.1 (DNA-binding transcriptional regulator, LysR family); SFN44663.1 (DNA-binding transcriptional regulator, LysR family); SFN78626.1 (DNA-binding transcriptional regulator, LysR family); SFO17886.1 (DNA-binding transcriptional regulator, LysR family); SFO19108.1 (DNA-binding transcriptional regulator, LysR family); SFO38095.1 (DNA-binding transcriptional regulator, LysR family); SFO43478.1 (DNA-binding transcriptional regulator, LysR family); SFO49191.1 (DNA-binding transcriptional regulator, LysR family); SFO43645.1 (DNA-binding transcriptional regulator, LysR family); SFO54111.1 (DNA-binding transcriptional regulator, LysR family); SFO65760.1 (DNA-binding transcriptional regulator, LysR family); SFO74423.1 (DNA-binding transcriptional regulator, LysR family); SFP04860.1 (DNA-binding transcriptional regulator, LysR family); SFP05745.1 (DNA-binding transcriptional regulator, LysR family); SFP05998.1 (DNA-binding transcriptional regulator, LysR family); SFP23023.1 (DNA-binding transcriptional regulator, LysR family); SFP48458.1 (DNA-binding transcriptional regulator, LysR family); SFP57526.1 (DNA-binding transcriptional regulator, LysR family); SFP74998.1 (DNA-binding transcriptional regulator, LysR family); SFP93747.1 (DNA-binding transcriptional regulator, LysR family); SFQ17423.1 (DNA-binding transcriptional regulator, LysR family); SFQ22520.1 (DNA-binding transcriptional regulator, LysR family); SFQ21993.1 (DNA-binding transcriptional regulator, LysR family); SFQ22035.1 (DNA-binding transcriptional regulator, LysR family); SFQ38560.1 (DNA-binding transcriptional regulator, LysR family)
Transcription regulator HTH, LysR: SFN32273.1 (Regulatory helix-turn-helix protein, lysR family); SFN50901.1 (DNA-binding transcriptional regulator, LysR family); SFN78626.1 (DNA-binding transcriptional regulator, LysR family); SFO17886.1 (DNA-binding transcriptional regulator, LysR family); SFO19108.1 (DNA-binding transcriptional regulator, LysR family); SFO38095.1 (DNA-binding transcriptional regulator, LysR family); SFO43478.1 (DNA-binding transcriptional regulator, LysR family); SFO49191.1 (DNA-binding transcriptional regulator, LysR family); SFO43645.1 (DNA-binding transcriptional regulator, LysR family); SFO65760.1 (DNA-binding transcriptional regulator, LysR family); SFO74423.1 (DNA-binding transcriptional regulator, LysR family); SFP05745.1 (DNA-binding transcriptional regulator, LysR family); SFP05998.1 (DNA-binding transcriptional regulator, LysR family); SFP23023.1 (DNA-binding transcriptional regulator, LysR family); SFP48458.1 (DNA-binding transcriptional regulator, LysR family); SFP74998.1 (DNA-binding transcriptional regulator, LysR family); SFP93747.1 (DNA-binding transcriptional regulator, LysR family); SFQ17423.1 (DNA-binding transcriptional regulator, LysR family); SFQ22035.1 (DNA-binding transcriptional regulator, LysR family); SFQ38560.1 (DNA-binding transcriptional regulator, LysR family)
LysR substrate binding domain: SFN78626.1 (DNA-binding transcriptional regulator, LysR family); SFO43478.1 (DNA-binding transcriptional regulator, LysR family); SFO43645.1 (DNA-binding transcriptional regulator, LysR family); SFO74423.1 (DNA-binding transcriptional regulator, LysR family); SFP23023.1 (DNA-binding transcriptional regulator, LysR family); SFP48458.1 (DNA-binding transcriptional regulator, LysR family); SFQ38560.1 (DNA-binding transcriptional regulator, LysR family)
Bacterial regulatory helix-turn-helix protein, lysR family: SFN32273.1 (Regulatory helix-turn-helix protein, lysR family); SFO17886.1 (DNA-binding transcriptional regulator, LysR family); SFO38095.1 (DNA-binding transcriptional regulator, LysR family); SFP05745.1 (DNA-binding transcriptional regulator, LysR family); SFQ17423.1 (DNA-binding transcriptional regulator, LysR family); SFQ22035.1 (DNA-binding transcriptional regulator, LysR family)
PBP superfamily domain, and LysR substrate binding domain: SFN44663.1 (DNA-binding transcriptional regulator, LysR family); SFO54111.1 (DNA-binding transcriptional regulator, LysR family); SFP04860.1 (DNA-binding transcriptional regulator, LysR family); SFP57526.1 (DNA-binding transcriptional regulator, LysR family); SFQ22520.1 (DNA-binding transcriptional regulator, LysR family); SFQ21993.1 (DNA-binding transcriptional regulator, LysR family)
Mixed, incl. 3-hydroxybutyrate dehydrogenase, and Protein of unknown function DUF1963: SFN43713.1 (Sugar diacid utilization regulator); SFN43747.1 (3-hydroxybutyrate dehydrogenase); SFN43779.1 (Pimeloyl-ACP methyl ester carboxylesterase); SFN43863.1 (Predicted DNA-binding transcriptional regulator YafY, contains an HTH ); SFN43894.1 (Protein of unknown function)
LysR substrate binding domain: SFN31018.1 (DNA-binding transcriptional regulator, LysR family); SFN12507.1 (DNA-binding transcriptional regulator, LysR family); SFN06425.1 (DNA-binding transcriptional regulator, LysR family); SFO19201.1 (DNA-binding transcriptional regulator, LysR family); SFP69651.1 (DNA-binding transcriptional regulator, LysR family)
LysR substrate binding domain: SFN27802.1 (DNA-binding transcriptional regulator, LysR family); SFO11118.1 (DNA-binding transcriptional regulator, LysR family); SFO75233.1 (DNA-binding transcriptional regulator, LysR family); SFO75443.1 (DNA-binding transcriptional regulator, LysR family); SFP83891.1 (DNA-binding transcriptional regulator, LysR family)
Mostly uncharacterized, incl. CASTOR, ACT domain, and Thylakoid: SFN31066.1 (Universal stress protein family protein); SFN31114.1 (Uncharacterized OsmC-related protein); SFN44944.1 (Hypothetical protein); SFN44979.1 (Hypothetical protein); SFN88483.1 (Dienelactone hydrolase); SFN88514.1 (Hypothetical protein); SFN88552.1 (Hypothetical protein); SFO63090.1 (Hypothetical protein); SFO63120.1 (Hypothetical protein); SFP67018.1 (Hypothetical protein); SFP67045.1 (Hypothetical protein); SFP67072.1 (HNH endonuclease)
Mixed, incl. CASTOR, ACT domain, and Thylakoid: SFN31066.1 (Universal stress protein family protein); SFN31114.1 (Uncharacterized OsmC-related protein); SFO63090.1 (Hypothetical protein); SFO63120.1 (Hypothetical protein); SFP67018.1 (Hypothetical protein); SFP67045.1 (Hypothetical protein); SFP67072.1 (HNH endonuclease)
Mostly uncharacterized, incl. Macro domain, and YfbM-like super family: SFO10833.1 (Protein of unknown function); SFO10888.1 (DNA binding domain-containing protein, excisionase family); SFO31427.1 (DNA-binding transcriptional regulator, PadR family); SFO31456.1 (Conserved hypothetical protein); SFO31938.1 (Hypothetical protein); SFO31968.1 (Hypothetical protein); SFP25141.1 (Protein of unknown function); SFP25172.1 (Hypothetical protein); SFP25202.1 (O-acetyl-ADP-ribose deacetylase (regulator of RNase III), contains Mac); SFP55173.1 (Regulatory protein, tetR family); SFP55236.1 (Hypothetical protein); SFQ46610.1 (Protein of unknown function); SFQ46625.1 (Uncharacterized lipoprotein YddW, UPF0748 family); SFQ49307.1 (Hypothetical protein); SFQ49323.1 (Hypothetical protein); SFQ49342.1 (Hypothetical protein); SFQ49356.1 (Hypothetical protein); SFQ49368.1 (NACHT domain-containing protein)
Mostly uncharacterized, incl. Protein of unknown function DUF3040, and Steroid delta5-4-isomerase: SFO10833.1 (Protein of unknown function); SFO10888.1 (DNA binding domain-containing protein, excisionase family); SFO31427.1 (DNA-binding transcriptional regulator, PadR family); SFO31456.1 (Conserved hypothetical protein); SFQ46610.1 (Protein of unknown function); SFQ46625.1 (Uncharacterized lipoprotein YddW, UPF0748 family); SFQ49307.1 (Hypothetical protein); SFQ49323.1 (Hypothetical protein); SFQ49342.1 (Hypothetical protein); SFQ49356.1 (Hypothetical protein); SFQ49368.1 (NACHT domain-containing protein)
